# Sulfur relay system - Shinella sp. HZN7
KEGG pathway shz04122
Organism: Shinella sp. HZN7 (Prokaryotes > Bacteria > Alphaproteobacteria > Shinella)
Derived from the reference map by orthology, which does not show that the pathway is active here.
Class: Genetic Information Processing > Folding, sorting and degradation

Ubiquitin and ubiquitin-like proteins (Ubls) are signalling messengers that control many cellular functions, such as cell proliferation, apoptosis, and DNA repair. It is suggested that Ub-protein modification evolved from prokaryotic sulfurtransfer systems. Molybdenum cofactor (Moco) and thiamin are sulfur-containing cofactors whose biosynthesis includes a key sulfur transfer step that uses unique sulfur carrier proteins, MoaD and ThiS. Ubiquitin, MoaD, and ThiS are all structurally related proteins whose C-termini are activated through adenylation by homologous E1-like enzymes. s2T biosynthesis may share similar chemistry with Moco and thiamin synthesis. In Saccharomyces cerevisiae, Urm1 and Uba4 function as part of a ubl protein conjugation system, though they have sequence homology to bacterial sulfur-transfer enzymes and the ability to function in sulfur transfer.

## Interactions and regulation (reference wiring, genes placed by orthology)
* shn_09110 [iscS] activates sseA/shn_27235 [TST].
* shn_09110 [iscS] activates shn_17605 [tusA].
* shn_06480 [moaD] activates shn_06475 [MOCS2B].

## Genes
* shn_09110: cysteine desulfurase [K04487; EC 2.8.1.7]
* sseA (shn_07785): 3-mercaptopyruvate sulfurtransferase [K01011; EC 2.8.1.1, 2.8.1.2]
* shn_27235: thiosulfate sulfurtransferase [K01011; EC 2.8.1.1, 2.8.1.2]
* shn_17605: response regulator SirA [K04085; EC 2.8.1.-]
* shn_14860: tRNA 2-thiouridine(34) synthase MnmA [K00566; EC 2.8.1.13]
* shn_06475: molybdopterin synthase catalytic subunit [K03635; EC 2.8.1.12]
* shn_10050: cyclic pyranopterin phosphate synthase MoaA [K03639; EC 4.1.99.22]
* shn_06480: molybdopterin converting factor subunit 1 [K03636]
* shn_08660: molybdenum cofactor biosynthesis protein C [K03637; EC 4.6.1.17]
* shn_03875: molybdenum cofactor biosynthesis protein B [K03638; EC 2.7.7.75]
* shn_16240: thiamine biosynthesis protein ThiS [K03154]
